MapMan bin: Cytoskeleton organisation > microtubular network > Kinesin microtubule-based motor protein activities > motor protein (Kinesin-7)
Species: Eragrostis curvula
Database: MapMan bin assignment (PLAZA 5.0)
Identifier: 20.1.3.6
Parent bin: Cytoskeleton organisation > microtubular network > Kinesin microtubule-based motor protein activities

Genes assigned to this bin (15):
EJB05_43657, EJB05_23745, EJB05_38536, EJB05_51076, EJB05_27169, EJB05_51075, EJB05_52094, EJB05_20560, EJB05_45780, EJB05_43032, EJB05_37940, EJB05_20288, EJB05_56672, EJB05_56408, EJB05_50463
